YBX1: predicted functional interactions
Reactome functional interaction network. Organism: Homo sapiens.

YBX1 has a predicted functional interaction (classifier score) with ACTN4 (0.93), AGO1 (0.91), AGO2 (0.91), AKIRIN2 (0.91), ATXN2 (0.91), C1QBP (0.93), CAPRIN1 (0.91), CBX6 (0.91), CDK9 (0.90), CLN5 (0.95), CSDE1 (0.91), DDX1 (0.91), DDX17 (0.92), DDX21 (0.88), DDX3X (0.96), DDX6 (0.96), DNM2 (0.88), EEF2 (0.88), EIF4A1 (0.91), EPRS1 (0.93), EWSR1 (0.95), EXOSC9 (0.90), FMR1 (0.91), FZR1 (0.91), GAPDH (0.93), GIGYF2 (0.91), GZF1 (0.91), H1-2 (0.93), H1-3 (0.93), HCFC1 (0.88), HNRNPAB (0.93), HNRNPH3 (0.88), HP1BP3 (0.88), HSPA5 (0.89), HSPD1 (0.89), ILF2 (0.93), ILF3 (0.95), KHDRBS1 (0.91), LARP1 (0.92), LIN28A (0.93), LSM14A (0.96), LYAR (0.91), MTERF3 (0.91), MYBBP1A (0.88), NELFB (0.88), NMT1 (0.91), NONO (0.90), NPM1 (0.95), PABPC1 (0.93), PARP1 (0.91), PCNA (0.93), PHB1 (0.90), PRKDC (0.91), PRMT1 (0.89), PURB (0.91), RBM14 (0.88), RBMXL1 (0.92), RFC1 (0.88), RO60 (0.92), RPL10 (0.92), RPL13A (0.93), RPL23A (0.91), RPL6 (0.91), RPS3 (0.95), RPS3A (0.91), RPS4X (0.89), RPS6 (0.91), SERBP1 (0.93), SQSTM1 (0.88), SSB (0.91), SYNCRIP (0.93), TARDBP (0.88), TLE4 (0.91), TP53 (0.91), TRA2B (0.92), TRIM28 (0.88), UNK (0.91), WDR5 (0.88), XPO1 (0.88), XRCC6 (0.89), YAF2 (0.91), YBX3 (0.96), YWHAZ (0.90), ZBTB18 (0.91).